Heme O biosynthesis in Gimesia fumaroli

Class: Porphyrin-containing compound metabolism. Proteins placed by automatic annotation (unreviewed entries).

Sub-pathway: heme O from protoheme
Step 1 of 1: heme o synthase (EC 2.5.1.141). Genes: ctaB (Enr17x_10230, A0A518I7E4)
  heme b + (2E,6E)-farnesyl diphosphate + H2O = Fe(II)-heme o + diphosphate [RHEA:28070]
